Pyrimidine biosynthesis in Paludibaculum fermentans P105

Genome GCF_015277775.1 (Acidobacteriota); 9 of 10 orthologous groups present.

- PyrB, Asparta (COG0540; Hte carbamoyltransferase, catalytic subunit): IRI77_RS18105 (WP_194453433.1, 303 aa)
- AllB, Dihydroorotase (COG0044; EC 3.5.2.3): IRI77_RS18100 (WP_194453432.1, 431 aa)
- PyrD, Dihydroorotate dehydrogenase (COG0167; EC 1.3.5.2): IRI77_RS17075 (WP_194453244.1, 312 aa), IRI77_RS26680 (WP_228486330.1, 337 aa)
- PyrE, Orotate phosphoribosyltransferase (COG0461; EC 2.4.2.10): IRI77_RS04025 (WP_228486589.1, 197 aa), IRI77_RS18785 (WP_194446575.1, 205 aa)
- PyrF, Orotidine-5'-phosphate decarboxylase (COG0284; EC 4.1.1.23): IRI77_RS36925 (WP_194449922.1, 231 aa)
- Adk, Adenylate kinase (COG0563; EC 2.7.4.3): IRI77_RS00715 (WP_228486805.1, 165 aa), IRI77_RS12715 (WP_194452424.1, 228 aa), IRI77_RS26300 (WP_194447969.1, 225 aa), IRI77_RS32010 (WP_194449008.1, 227 aa)
- PyrH, Uridylate kinase (COG0528; EC 2.7.4.22): IRI77_RS17180 (WP_228486779.1, 244 aa)
- Ndk, Nucleoside diphosphate kinase (COG0105; EC 2.7.4.6): IRI77_RS02985 (WP_194450605.1, 137 aa)
- PyrG, CTP synthase (UTP-ammonia lyase) (COG0504; EC 6.3.4.2): IRI77_RS28015 (WP_194448277.1, 545 aa)
Not found in this genome: PyrC (COG0418)
